A KEGG organism pathway
Organism: Treponema pedis (Prokaryotes > Bacteria > Spirochaetota > Treponema)
Genes are placed on KEGG's reference pathway by orthology. The organism may not use every step.

Reactions
L-Tyrosine => L-Tyrosyl-tRNA(Tyr). ATP + L-Tyrosine + tRNA(Tyr) <=> AMP + Diphosphate + L-Tyrosyl-tRNA(Tyr) (R02918, EC 6.1.1.1). Catalysed by tyrosyl-tRNA synthetase: tyrS (TPE_2354).
L-Alanine => L-Alanyl-tRNA. ATP + L-Alanine + tRNA(Ala) <=> AMP + Diphosphate + L-Alanyl-tRNA (R03038, EC 6.1.1.7). Catalysed by alanyl-tRNA synthetase: alaS (TPE_2260).
L-Arginine => L-Arginyl-tRNA(Arg). ATP + L-Arginine + tRNA(Arg) <=> AMP + Diphosphate + L-Arginyl-tRNA(Arg) (R03646, EC 6.1.1.19). Catalysed by arginyl-tRNA synthetase: argS (TPE_0588).
L-Asparagine => L-Asparaginyl-tRNA(Asn). ATP + L-Asparagine + tRNA(Asn) <=> AMP + Diphosphate + L-Asparaginyl-tRNA(Asn) (R03648, EC 6.1.1.22). Catalysed by asparaginyl-tRNA synthetase: asnC (TPE_0005).
L-Asparaginyl-tRNA(Asn) => L-Aspartyl-tRNA(Asn). L-Asparaginyl-tRNA(Asn) + L-Glutamate + Orthophosphate + ADP <=> L-Aspartyl-tRNA(Asn) + L-Glutamine + ATP + H2O (R04212, EC 6.3.5.6). Catalysed by aspartyl-tRNA(Asn)/glutamyl-tRNA(Gln) amidotransferase subunit A: gatA (TPE_1216); aspartyl-tRNA(Asn)/glutamyl-tRNA(Gln) amidotransferase subunit B: gatB (TPE_2488).
L-Cysteine => L-Cysteinyl-tRNA(Cys). ATP + L-Cysteine + tRNA(Cys) <=> AMP + Diphosphate + L-Cysteinyl-tRNA(Cys) (R03650, EC 6.1.1.16). Catalysed by cysteinyl-tRNA synthetase: cysS (TPE_0772); cysteinyl-tRNA synthetase, unknown class: TPE_1410.
Glutaminyl-tRNA => L-Glutamyl-tRNA(Gln). Glutaminyl-tRNA + L-Glutamate + Orthophosphate + ADP <=> L-Glutamyl-tRNA(Gln) + L-Glutamine + ATP + H2O (R03905, EC 6.3.5.7). Catalysed by aspartyl-tRNA(Asn)/glutamyl-tRNA(Gln) amidotransferase subunit A: gatA; aspartyl-tRNA(Asn)/glutamyl-tRNA(Gln) amidotransferase subunit B: gatB.
Glycine => Glycyl-tRNA(Gly). ATP + Glycine + tRNA(Gly) <=> AMP + Diphosphate + Glycyl-tRNA(Gly) (R03654, EC 6.1.1.14). Catalysed by glycyl-tRNA synthetase: glyS (TPE_0732).
L-Histidine => L-Histidyl-tRNA(His). ATP + L-Histidine + tRNA(His) <=> AMP + Diphosphate + L-Histidyl-tRNA(His) (R03655, EC 6.1.1.21). Catalysed by histidyl-tRNA synthetase: hisS (TPE_1482).
L-Isoleucine => L-Isoleucyl-tRNA(Ile). ATP + L-Isoleucine + tRNA(Ile) <=> AMP + Diphosphate + L-Isoleucyl-tRNA(Ile) (R03656, EC 6.1.1.5). Catalysed by isoleucyl-tRNA synthetase: ileS (TPE_0792).
L-Leucine => L-Leucyl-tRNA. ATP + L-Leucine + tRNA(Leu) <=> AMP + Diphosphate + L-Leucyl-tRNA (R03657, EC 6.1.1.4). Catalysed by leucyl-tRNA synthetase: leuS (TPE_1560).
L-Lysine => L-Lysyl-tRNA. ATP + L-Lysine + tRNA(Lys) <=> AMP + Diphosphate + L-Lysyl-tRNA (R03658, EC 6.1.1.6). Catalysed by lysyl-tRNA synthetase, class I: lysK (TPE_1959).
L-Methionine => L-Methionyl-tRNA. ATP + L-Methionine + tRNA(Met) <=> AMP + Diphosphate + L-Methionyl-tRNA (R03659, EC 6.1.1.10). Catalysed by methionyl-tRNA synthetase: metG (TPE_0766).
L-Methionyl-tRNA + 10-Formyltetrahydrofolate <=> Tetrahydrofolate + N-Formylmethionyl-tRNA (R03940, EC 2.1.2.9). Catalysed by methionyl-tRNA formyltransferase: TPE_0196, fmt (TPE_2732).
L-Phenylalanine => L-Phenylalanyl-tRNA(Phe). ATP + L-Phenylalanine + tRNA(Phe) <=> AMP + Diphosphate + L-Phenylalanyl-tRNA(Phe) (R03660, EC 6.1.1.20). Catalysed by phenylalanyl-tRNA synthetase alpha chain: pheS (TPE_0672); phenylalanyl-tRNA synthetase beta chain: pheT (TPE_0480).
L-Proline => L-Prolyl-tRNA(Pro). ATP + L-Proline + tRNA(Pro) <=> AMP + Diphosphate + L-Prolyl-tRNA(Pro) (R03661, EC 6.1.1.15). Catalysed by prolyl-tRNA synthetase: proS (TPE_2086).
L-Serine => L-Seryl-tRNA(Ser). ATP + L-Serine + tRNA(Ser) <=> AMP + Diphosphate + L-Seryl-tRNA(Ser) (R03662, EC 6.1.1.11). Catalysed by seryl-tRNA synthetase: serS (TPE_1755).
L-Threonine => L-Threonyl-tRNA(Thr). ATP + L-Threonine + tRNA(Thr) <=> AMP + Diphosphate + L-Threonyl-tRNA(Thr) (R03663, EC 6.1.1.3). Catalysed by threonyl-tRNA synthetase: thrS (TPE_0461).
L-Tryptophan => L-Tryptophanyl-tRNA(Trp). ATP + L-Tryptophan + tRNA(Trp) <=> AMP + Diphosphate + L-Tryptophanyl-tRNA(Trp) (R03664, EC 6.1.1.2). Catalysed by tryptophanyl-tRNA synthetase: TPE_2235.
L-Valine => L-Valyl-tRNA(Val). ATP + L-Valine + tRNA(Val) <=> AMP + Diphosphate + L-Valyl-tRNA(Val) (R03665, EC 6.1.1.9). Catalysed by valyl-tRNA synthetase: valS (TPE_0419).
L-Aspartate => L-Aspartyl-tRNA(Asp). tRNA(Asp) + L-Aspartate + ATP <=> L-Aspartyl-tRNA(Asp) + Diphosphate + AMP (R05577, EC 6.1.1.12). Catalysed by aspartyl-tRNA synthetase: aspS (TPE_2034).
L-Glutamate => L-Glutamyl-tRNA(Glu). tRNA(Glu) + L-Glutamate + ATP <=> L-Glutamyl-tRNA(Glu) + Diphosphate + AMP (R05578, EC 6.1.1.17). Catalysed by glutamyl-tRNA synthetase: gltX (TPE_0762).
L-Serine => L-Seryl-tRNA(Sec). ATP + L-Serine + tRNA(Sec) <=> AMP + Diphosphate + L-Seryl-tRNA(Sec) (R08218, EC 6.1.1.11). Catalysed by seryl-tRNA synthetase: serS.
L-Seryl-tRNA(Sec) => L-Selenocysteinyl-tRNA(Sec). L-Seryl-tRNA(Sec) + Selenophosphoric acid <=> L-Selenocysteinyl-tRNA(Sec) + Orthophosphate (R08219, EC 2.9.1.1). Catalysed by L-seryl-tRNA(Ser) seleniumtransferase: selA (TPE_2384).

Other genes on the map
TPE_tRNA26Ala: tRNA-Ala [K14218]
TPE_tRNA33Ala: tRNA-Ala [K14218]
TPE_tRNA6Ala: tRNA-Ala [K14218]
TPE_tRNA44Arg: tRNA-Arg [K14219]
TPE_tRNA40Arg: tRNA-Arg [K14219]
TPE_tRNA9Arg: tRNA-Arg [K14219]
TPE_tRNA16Arg: tRNA-Arg [K14219]
TPE_tRNA21Asn: tRNA-Asn [K14220]
TPE_tRNA18Asp: tRNA-Asp [K14221]
TPE_tRNA3Cys: tRNA-Cys [K14222]
TPE_tRNA4Gln: tRNA-Gln [K14223]
TPE_tRNA10Pseudo: tRNA-OTHER [K14223]
TPE_tRNA5Glu: tRNA-Glu [K14224]
TPE_tRNA17Glu: tRNA-Glu [K14224]
TPE_tRNA12Gly: tRNA-Gly [K14225]
TPE_tRNA37Gly: tRNA-Gly [K14225]
TPE_tRNA28Gly: tRNA-Gly [K14225]
TPE_tRNA43His: tRNA-His [K14226]
TPE_tRNA7Ile: tRNA-Ile [K14227]
TPE_tRNA27Leu: tRNA-Leu [K14228]
TPE_tRNA24Leu: tRNA-Leu [K14228]
TPE_tRNA22Leu: tRNA-Leu [K14228]
TPE_tRNA36Leu: tRNA-Leu [K14228]
TPE_tRNA35Leu: tRNA-Leu [K14228]
TPE_tRNA31Lys: tRNA-Lys [K14229]
TPE_tRNA20Lys: tRNA-Lys [K14229]
TPE_tRNA34Met: tRNA-Met [K14230]
TPE_tRNA23Met: tRNA-Met [K14230]
TPE_tRNA15Met: tRNA-Met [K14230]
TPE_tRNA11Phe: tRNA-Phe [K14231]
TPE_tRNA19Pro: tRNA-Pro [K14232]
TPE_tRNA8Pro: tRNA-Pro [K14232]
TPE_tRNA25Pro: tRNA-Pro [K14232]
TPE_tRNA41Pseudo: tRNA-OTHER [K14233]
TPE_tRNA42Ser: tRNA-Ser [K14233]
TPE_tRNA39Pseudo: tRNA-OTHER [K14233]
TPE_tRNA38Ser: tRNA-Ser [K14233]
TPE_tRNA1Thr: tRNA-Thr [K14234]
TPE_tRNA14Thr: tRNA-Thr [K14234]
TPE_tRNA29Thr: tRNA-Thr [K14234]
TPE_tRNA2Trp: tRNA-Trp [K14235]
TPE_tRNA30Tyr: tRNA-Tyr [K14236]
TPE_tRNA13Val: tRNA-Val [K14237]
TPE_tRNA45Val: tRNA-Val [K14237]
TPE_tRNA32SeCp: tRNA-Sec [K14238]

The pathway described above: Aminoacyl-tRNA biosynthesis - Treponema pedis
KEGG pathway tped00970
Class: Genetic Information Processing > Translation
